Glycerophospholipid metabolism in Bifidobacterium boum

Class: Membrane lipid metabolism. Proteins placed by automatic annotation (unreviewed entries).

Member: glycerol-3-phosphate dehydrogenase [NAD(P)(+)] (EC 1.1.1.94); glycerol-3-phosphate dehydrogenase (NAD(+)) (EC 1.1.1.8). Genes: gpsA (BBOU_0903, A0A086ZLF6)
  sn-glycerol 3-phosphate + NAD(+) = dihydroxyacetone phosphate + NADH + H(+) [RHEA:11092]
  sn-glycerol 3-phosphate + NADP(+) = dihydroxyacetone phosphate + NADPH + H(+) [RHEA:11096]
